One subsystem of KBase model GCF_001618685.1, a genome-scale metabolic model of Geobacillus subterraneus: 14 reactions and 16 genes.
The model file names no subsystems; reactions are grouped by the subsystem or pathway that their identifiers have in BiGG, VMH, KEGG or MetaCyc, so a group may be only a fragment of its pathway.

1. (S)-1-pyrroline-5-carboxylate:NAD+ oxidoreductase, EC 1.5.1.12
   2 H2O + NAD + 1-Pyrroline-5-carboxylate ⇌ NADH + L-Glutamate + H+  (cytosol)
   Genes: GS3922_RS14740

2. L-glutamine:D-fructose-6-phosphate isomerase (deaminating), EC 2.6.1.16
   L-Glutamine + D-fructose-6-phosphate ⇌ L-Glutamate + D-Glucosamine phosphate  (cytosol)
   Genes: GS3922_RS14810

3. L-Glutamate:NAD+ oxidoreductase (deaminating), EC 1.4.1.2, 1.4.1.3, 1.4.1.4
   H2O + NAD + L-Glutamate ⇌ NADH + NH3 + 2-Oxoglutarate + H+  (cytosol)
   Genes: GS3922_RS14345 and GS3922_RS04870

4. L-Glutamate:NADP+ oxidoreductase (deaminating), EC 1.4.1.3, 1.4.1.4
   H2O + NADP + L-Glutamate ⇌ NADPH + NH3 + 2-Oxoglutarate + H+  (cytosol)
   Genes: GS3922_RS14345

5. L-Aspartate:2-oxoglutarate aminotransferase, EC 2.6.1.1
   2-Oxoglutarate + L-Aspartate ⇌ L-Glutamate + Oxaloacetate  (cytosol)
   Genes: GS3922_RS05175

6. L-Glutamate:ammonia ligase (ADP-forming), EC 6.3.1.2
   ATP + NH3 + L-Glutamate → ADP + Phosphate + L-Glutamine + H+  (cytosol)
   Genes: GS3922_RS09875 and GS3922_RS08390

7. L-Glutamine amidohydrolase, EC 3.5.1.2, 3.5.1.38, 6.3.5.4
   H2O + L-Glutamine → NH3 + L-Glutamate  (cytosol)
   Genes: GS3922_RS06285

8. L-Glutamate:NADP+ oxidoreductase (transaminating), EC 1.4.1.13
   NADP + 2 L-Glutamate ⇌ NADPH + 2-Oxoglutarate + L-Glutamine + H+  (cytosol)
   Genes: GS3922_RS09455 and GS3922_RS09460

9. L-Alanine:NAD+ oxidoreductase (deaminating), EC 1.4.1.1
   H2O + NAD + L-Alanine ⇌ NADH + NH3 + Pyruvate + H+  (cytosol)
   Genes: GS3922_RS02455 and GS3922_RS16020

10. L-Aspartic acid:oxygen oxidoreductase (deaminating), EC 1.4.3.16, 1.4.3.2
   H2O + O2 + L-Aspartate → NH3 + H2O2 + Oxaloacetate  (cytosol)
   Genes: GS3922_RS03185

11. 2-(Nomega-L-arginino)succinate arginine-lyase (fumarate-forming), EC 4.3.2.1
   L-Argininosuccinate ⇌ L-Arginine + Fumarate  (cytosol)
   Genes: GS3922_RS02440

12. L-Citrulline:L-aspartate ligase (AMP-forming), EC 6.3.4.5
   ATP + L-Aspartate + Citrulline ⇌ PPi + AMP + 2 H+ + L-Argininosuccinate  (cytosol)
   Genes: GS3922_RS02435

13. L-Asparagine amidohydrolase, EC 3.5.1.1, 3.5.1.38
   H2O + L-Asparagine → NH3 + L-Aspartate  (cytosol)
   Genes: GS3922_RS04880

14. L-Aspartate:ammonia ligase (AMP-forming), EC 6.3.1.1, 6.3.5.4
   ATP + NH3 + L-Aspartate → PPi + AMP + 2 H+ + L-Asparagine  (cytosol)

Genes: GS3922_RS03185, GS3922_RS02440, GS3922_RS14810, GS3922_RS14740, GS3922_RS14345, GS3922_RS04870, GS3922_RS09875, GS3922_RS08390, GS3922_RS06285, GS3922_RS02455, GS3922_RS16020, GS3922_RS05175, GS3922_RS02435, GS3922_RS09455, GS3922_RS09460, GS3922_RS04880

Subsystem: Alanine, aspartate and glutamate metabolism